Ca2+ pathway

Organism: Sus scrofa
Source: Reactome R-SSC-4086398; GO: Wnt signaling pathway, calcium modulating pathway (GO:0007223)

Inferred computationally, by protein orthology, from the curated human pathway; names of forms and residue numbers follow that pathway's proteins.

Evidence (PubMed): 21903638, 16099039, 21181886

Parent pathway: Beta-catenin independent WNT signaling

Steps, following the curated links (steps without a link are placed after those that make their inputs):

(1) Activation of NLK
Equation: 2 NLK + 2 ATP => 2 ADP + pT298-NLK dimer
Compartment: cytosol
Catalyst: NLK, protein serine/threonine kinase activity (EC 2.7.11.-)
Positive regulators: p-T187-MAP3K7
Where:
  pT298-NLK dimer = complex of 2 p-T298-NLK
  p-T298-NLK: with O-phospho-L-threonine at 298
  p-T187-MAP3K7: with O-phospho-L-threonine at 187
Evidence (PubMed): 12556497, 10391247, 12482967, 21118996
Leads to: step 2

(2) NLK translocates to nucleus
Equation: pT298-NLK dimer [cytosol] => pT298-NLK dimer [nucleoplasm]
Evidence (PubMed): 21118996
Leads to: step 3

(3) NLK phosphorylates TCF/LEF
Equation: 2 ATP + TCF/LEF:CTNNB1 => p-TCF/LEF:CTNNB1 + 2 ADP
Compartment: nucleoplasm
Catalyst: pT298-NLK dimer, protein serine/threonine kinase activity (EC 2.7.11.-)
Where:
  TCF/LEF:CTNNB1 = complex of TCF4,LEF1, CTNNB1
  TCF4,LEF1 = any of LEF1, TCF7L2
  p-TCF/LEF:CTNNB1 = complex of p-TCF/LEF, CTNNB1
  p-TCF/LEF = any of phospho-LEF1, phospho-TCF7L2
  phospho-LEF1: with O-phospho-L-threonine at 155, O-phospho-L-serine at 166
  phospho-TCF7L2: with O-phospho-L-threonine at 201, O-phospho-L-threonine at 212
Evidence (PubMed): 12556497

(4) WNT:FZD complex promotes G-protein nucleotide exchange
Equation: GTP [cytosol] + WNT5A/11:FZD:G-protein (alpha o/t2) inactive [plasma membrane] => GDP [cytosol] + WNT5A/11:FZD:G-protein (alpha o/t2) active [plasma membrane]
Catalyst: WNT5A/11:FZD:G-protein (alpha o/t2) inactive [plasma membrane], guanyl-nucleotide exchange factor activity
Where:
  WNT5A/11:FZD:G-protein (alpha o/t2) inactive = complex of Heterotrimeric G-protein (o/t2) (inactive), WNT5A/11:FZD
  Heterotrimeric G-protein (o/t2) (inactive) = complex of G-protein beta-gamma complex, G-protein alpha (o/t2):GDP
  G-protein beta-gamma complex = complex of G-protein gamma subunit, GNB
  G-protein gamma subunit = any of GNG2, GNG3, GNG4, GNG5, GNG7, GNG8, Homologues of GNGT2, GNG10, GNG11, GNG12, GNG13, GNGT1
  Homologues of GNGT2 = any of LOC110255211, LOC100621431
  GNB = any of GNB2, GNB3, Homologues of GNB4, GNB5
  Homologues of GNB4 = any of GNB4, GNB1
  G-protein alpha (o/t2):GDP = complex of GDP, GNAT2
  WNT5A/11:FZD = complex of WNT/Ca2+ FZDs, WNT5A/WNT11
  WNT/Ca2+ FZDs = any of FZD2, FZD3, FZD4, FZD5, FZD6
  WNT5A/WNT11 = any of N4GlycoAsn-PalmS WNT11, N4GlycoAsn-PalmS WNT5A(36-380)
  N4GlycoAsn-PalmS WNT11: with N4-glycosyl-L-asparagine, O-palmitoleyl-L-serine at 215
  N4GlycoAsn-PalmS WNT5A(36-380): with N4-glycosyl-L-asparagine, O-palmitoleyl-L-serine at 244
  WNT5A/11:FZD:G-protein (alpha o/t2) active = complex of G-protein beta-gamma complex, G-protein alpha (o/t2):GTP, WNT5A/11:FZD
  G-protein alpha (o/t2):GTP = complex of GTP, GNAT2
Evidence (PubMed): 14977528

(5) PDE6 hydrolyses cGMP to GMP
Equation: cGMP + H2O => GMP
Compartment: cytosol
Catalyst: GNAT2:PDE6 [plasma membrane], 3',5'-cyclic-GMP phosphodiesterase activity (EC 3.1.4.35)
Where:
  cGMP = 3',5'-cyclic GMP(1-)
  GMP = guanosine 5'-monophosphate(2-)
  GNAT2:PDE6 = complex of PDE6, G-protein alpha (o/t2):GTP
  PDE6 = complex of 2 PDE6G, PDE6A, PDE6B
Evidence (PubMed): 12471263, 17684012, 16920709

(6) Translocation of NFATC1:CaN:CaM to nucleus
Equation: NFATC1:CaN:CaM [cytosol] => NFATC1:CaN:CaM [nucleoplasm]
Where:
  NFATC1:CaN:CaM = complex of phospho-NFATC1, Calcineurin:Calmodulin (CaN:CaM)
  phospho-NFATC1: with O-phospho-L-serine at 257
  Calcineurin:Calmodulin (CaN:CaM) = complex of PPP3CA,B:Calmodulin, Calcineurin alpha regulatory subunit:Calcium
  PPP3CA,B:Calmodulin = complex of PPP3CA,B:Fe3+:Zn2+, CALM1:4xCa2+
  PPP3CA,B:Fe3+:Zn2+ = complex of Zn2+, PPP3CA,B, Fe3+
  PPP3CA,B = any of PPP3CB, PPP3CA
  CALM1:4xCa2+ = complex of 4 Ca2+, Ghost homologue of CALM1
  Calcineurin alpha regulatory subunit:Calcium = complex of 4 Ca2+, PPP3R1
Evidence (PubMed): 12015605, 11030334, 12975316, 16880514

Participating genes (38): CTNNB1, FZD2, FZD3, FZD4, FZD5, FZD6, GNAT2, GNB1, GNB2, GNB3, GNB4, GNB5, GNG10, GNG11, GNG12, GNG13, GNG2, GNG3, GNG4, GNG5, GNG7, GNG8, GNGT1, LEF1, LOC100621431, LOC110255211, MAP3K7, NFATC1, NLK, PDE6A, PDE6B, PDE6G, PPP3CA, PPP3CB, PPP3R1, TCF7L2, WNT11, WNT5A